Desulfosarcina sp. BuS5

Carbohydrate-active enzymes of this genome, by CAZy family (locus or protein name [GenBank protein]).
Taxonomy ID: 933262
Lineage: cellular organisms; Bacteria; Pseudomonadati; Thermodesulfobacteriota; Desulfobacteria; Desulfobacterales; Desulfosarcinaceae; Desulfosarcina; unclassified Desulfosarcina
Glycoside Hydrolases (GH) in 13 proteins; GlycosylTransferases (GT) in 54 proteins; Polysaccharide Lyases (PL) in 1 proteins; Carbohydrate Esterases (CE) in 1 proteins; Carbohydrate-Binding Modules (CBM) in 3 proteins

GH3 (1): BuS5_01427 [WDN88459.1]
GH13 (1): BuS5_02576 [WDN89608.1]
GH23 (4): BuS5_02776 [WDN89808.1]; BuS5_00355 [WDN87387.1]; BuS5_02827 [WDN89859.1]; BuS5_02483 [WDN89515.1]
GH23+CBM50+CBM50+CBM50 (1): BuS5_01484 [WDN88516.1]
GH65 (1): BuS5_03235 [WDN90264.1]
GH102 (1): BuS5_01866 [WDN88898.1]
GH103 (1): BuS5_02504 [WDN89536.1]
GH130 (1): BuS5_03153 [WDN90183.1]
GH171 (1): BuS5_00332 [WDN87364.1]
GHnc (1): BuS5_04026 [WDN91054.1]
GT2 (9): BuS5_00050 [WDN87082.1]; BuS5_03702 [WDN90731.1]; BuS5_03537 [WDN90566.1]; BuS5_00440 [WDN87472.1]; BuS5_00041 [WDN87073.1]; BuS5_03718 [WDN90747.1]; BuS5_03056 [WDN90086.1]; BuS5_02403 [WDN89435.1]; BuS5_01224 [WDN88256.1]
GT2+GT2 (1): BuS5_03051 [WDN90081.1]
GT4 (20): BuS5_00054 [WDN87086.1]; BuS5_03701 [WDN90730.1]; BuS5_02399 [WDN89431.1]; BuS5_00062 [WDN87094.1]; BuS5_02011 (fragment) [WDN89043.1]; BuS5_01225 [WDN88257.1]; BuS5_00055 [WDN87087.1]; BuS5_00051 [WDN87083.1]; BuS5_03054 [WDN90084.1]; BuS5_03708 [WDN90737.1]; BuS5_03627 [WDN90656.1]; BuS5_02400 [WDN89432.1]; BuS5_00045 [WDN87077.1]; BuS5_01936 [WDN88968.1]; BuS5_02401 [WDN89433.1]; BuS5_02495 [WDN89527.1]; BuS5_01234 [WDN88266.1]; BuS5_03154 [WDN90184.1]; BuS5_00052 [WDN87084.1]; BuS5_01940 [WDN88972.1]
GT4+GT4+GT9 (1): BuS5_03711 [WDN90740.1]
GT9 (2): BuS5_03163 [WDN90193.1]; BuS5_02768 [WDN89800.1]
GT19 (1): BuS5_03072 [WDN90102.1]
GT26 (8): BuS5_01248 (fragment) [WDN88280.1]; BuS5_01280 (fragment) [WDN88312.1]; BuS5_01240 [WDN88272.1]; BuS5_01243 (fragment) [WDN88275.1]; BuS5_01262 (fragment) [WDN88294.1]; BuS5_01249 (fragment) [WDN88281.1]; BuS5_01261 (fragment) [WDN88293.1]; BuS5_01256 (fragment) [WDN88288.1]
GT28 (1): BuS5_01069 [WDN88101.1]
GT30 (2): BuS5_02066 [WDN89098.1]; BuS5_03328 [WDN90357.1]
GT41 (1): BuS5_03034 [WDN90064.1]
GT51 (3): BuS5_03148 [WDN90178.1]; BuS5_01166 [WDN88198.1]; BuS5_03471 [WDN90500.1]
GT81 (1): BuS5_02281 [WDN89313.1]
GT105 (1): BuS5_03700 [WDN90729.1]
GT119 (1): BuS5_02884 [WDN89914.1]
GTnc (1): BuS5_00830 [WDN87862.1]
PL12 (1): BuS5_01239 [WDN88271.1]
CE11 (1): BuS5_02690 [WDN89722.1]
CBM47 (1): BuS5_01226 [WDN88258.1]
CBM50 (1): BuS5_03399 [WDN90428.1]